A KEGG organism pathway
Organism: Nakaseomyces glabratus (Eukaryotes > Fungi > Ascomycetes > Saccharomycetes)
Genes are placed on KEGG's reference pathway by orthology. The organism may not use every step.

## Genes
  GVI51_D02299 (2887047): uncharacterized protein [K13095]
  GVI51_L04917 (2890718): uncharacterized protein [K12837]
  GVI51_K06875 (2890388): uncharacterized protein [K12811; EC 5.6.2.7]
  GVI51_L06787 (2890822): uncharacterized protein [K12812; EC 5.6.2.7]
  GVI51_K11011 (2890090): uncharacterized protein [K12858; EC 5.6.2.7]
  GVI51_L11891 (2890951): uncharacterized protein [K12854; EC 5.6.2.6]
  GVI51_M08239 (2891265): uncharacterized protein [K12853]
  GVI51_I05445 (2889341): uncharacterized protein [K12814; EC 5.6.2.6]
  GVI51_K09339 (2890235): uncharacterized protein [K28512]
  GVI51_J07557 (2889902): uncharacterized protein [K28450]
  GVI51_F07117 (2887969): uncharacterized protein [K28527]
  GVI51_G02167 (2888361): uncharacterized protein [K12815; EC 5.6.2.6]
  GVI51_A02563 (2886487): uncharacterized protein [K12816]
  GVI51_F08261 (2887891): uncharacterized protein [K12817]
  GVI51_H04763 (2888505): uncharacterized protein [K12819]
  GVI51_H09427 (2888753): uncharacterized protein [K12818; EC 5.6.2.6]
  GVI51_F06743 (2887645): uncharacterized protein [K12820; EC 5.6.2.6]
  GVI51_C02277 (2886849): uncharacterized protein [K11086]
  GVI51_I07909 (2889239): uncharacterized protein [K11087]
  GVI51_K01133 (2890050): uncharacterized protein [K11087]
  SMD2 (2887871): SMD2 [K11096]
  GVI51_M04565 (2891558): uncharacterized protein [K11088]
  GVI51_L04169 (9488039): uncharacterized protein [K11097]
  GVI51_G09779 (2888140): uncharacterized protein [K11098]
  GVI51_D02079 (9487977): uncharacterized protein [K11099]
  GVI51_M12529 (2891440): uncharacterized protein [K11093]
  GVI51_I00341 (2889083): uncharacterized protein [K11095]
  GVI51_L05225 (2890787): uncharacterized protein [K12821]
  GVI51_L03663 (2890547): uncharacterized protein [K12823; EC 5.6.2.7]
  GVI51_E05511 (2887467): uncharacterized protein [K11092]
  GVI51_F02189 (2887815): uncharacterized protein [K12825]
  GVI51_K01287 (2890057): uncharacterized protein [K12826]
  GVI51_K01419 (2890019): uncharacterized protein [K12827]
  GVI51_M13453 (2891220): uncharacterized protein [K12828]
  GVI51_M05115 (2891583): uncharacterized protein [K12829]
  GVI51_L01287 (2890878): uncharacterized protein [K12830]
  GVI51_I09757 (2889276): uncharacterized protein [K12831]
  GVI51_K09647 (9488034): uncharacterized protein [K12832]
  GVI51_K07931 (2890340): uncharacterized protein [K12834]
  GVI51_G04917 (2888064): uncharacterized protein [K12621]
  GVI51_M00781 (9488055): uncharacterized protein [K12622]
  GVI51_G03333 (2888182): uncharacterized protein [K12623]
  GVI51_I06545 (2889066): uncharacterized protein [K12624]
  GVI51_A02871 (9487961): uncharacterized protein [K12625]
  GVI51_J05577 (2889805): uncharacterized protein [K12626]
  GVI51_M07821 (2891739): uncharacterized protein [K12627]
  GVI51_M08943 (2891297): uncharacterized protein [K12843]
  GVI51_G09691 (2888293): uncharacterized protein [K12662]
  GVI51_G02893 (2888350): uncharacterized protein [K12844]
  GVI51_I02959 (2889170): small nucleolar ribonucleoprotein SNU13 [K12845]
  GVI51_H09977 (2888619): uncharacterized protein [K12855]
  GVI51_I02057 (2888988): uncharacterized protein [K12856]
  GVI51_K07711 (2890364): uncharacterized protein [K12859]
  GVI51_L09119 (2891119): uncharacterized protein [K12847]
  GVI51_I09625 (2888945): uncharacterized protein [K11984]
  GVI51_L07139 (2890981): uncharacterized protein [K12848]
  GVI51_K01111 (2890164): uncharacterized protein [K12851]
  GVI51_D02717 (2887224): uncharacterized protein [K10599; EC 2.3.2.27]
  GVI51_F03443 (2887738): uncharacterized protein [K12860]
  GVI51_M02189 (2891771): uncharacterized protein [K12862]
  GVI51_E00803 (2887413): uncharacterized protein [K12863]
  SSB1 (2886843): SSB1 [K03283]
  SSA3 (2888055): SSA3 [K03283]
  SSA1 (2888331): SSA1 [K03283]
  SSB2 (2890011): SSB2 [K03283]
  GVI51_M11781 (2891250): uncharacterized protein [K06063]
  GVI51_F02629 (2887745): uncharacterized protein [K12867]
  GVI51_I10329 (2889247): uncharacterized protein [K12868]
  GVI51_D02321 (2887048): uncharacterized protein [K12869]
  GVI51_I01177 (2889122): uncharacterized protein [K12870]
  GVI51_L07337 (2890990): uncharacterized protein [K12872]
  GVI51_J03465 (2889682): uncharacterized protein [K12873]
  GVI51_L05753 (2890811): uncharacterized protein [K13106]
  GVI51_J01771 (2889813): uncharacterized protein [K13107]
  GVI51_D02915 (2887210): uncharacterized protein [K13108]
  GVI51_M06523 (2891681): uncharacterized protein [K13025; EC 5.6.2.7]
  GVI51_J05467 (2889800): uncharacterized protein [K12879]
  GVI51_J07711 (2889856): uncharacterized protein [K12880]
  GVI51_A02959 (2886485): uncharacterized protein [K12881]
  GVI51_K03575 (2890137): uncharacterized protein [K12882]
  GVI51_C01287 (2886869): uncharacterized protein [K12883]

The pathway described above: Spliceosome - Nakaseomyces glabratus
KEGG pathway cgr03040
Class: Genetic Information Processing > Transcription

After transcription, eukaryotic mRNA precursors contain protein-coding exons and noncoding introns. In the following splicing, introns are excised and exons are joined by a macromolecular complex, the spliceosome. The standard spliceosome is made up of five small nuclear ribonucleoproteins (snRNPs), U1, U2, U4, U5, and U6 snRNPs, and several spliceosome-associated proteins (SAPs). Spliceosomes are not a simple stable complex, but a dynamic family of particles that assemble on the mRNA precursor and help fold it into a conformation that allows transesterification to proceed. Various spliceosome forms (e.g. A-, B- and C-complexes) have been identified.
